# Starch and sucrose metabolism - Legionella cherrii
KEGG pathway lcj00500
Organism: Legionella cherrii (Prokaryotes > Bacteria > other Gammaproteobacteria > Legionella)
Genes are placed on KEGG's reference pathway by orthology. The organism may not use every step.
Class: Metabolism > Carbohydrate metabolism

Reactions:
  D-Glucose 1-phosphate => UDP-glucose. UTP + D-Glucose 1-phosphate <=> Diphosphate + UDP-glucose (R00289, EC 2.7.7.9). Catalysed by UTP--glucose-1-phosphate uridylyltransferase: galU (NCTC11976_01682).
  D-Glucose 1-phosphate <=> D-Glucose 6-phosphate (R08639, EC 5.4.2.2). Catalysed by phosphomannomutase / phosphoglucomutase: algC (NCTC11976_00158).
  D-Glucose => D-Glucose 6-phosphate. ATP + D-Glucose <=> ADP + D-Glucose 6-phosphate (R00299, EC 2.7.1.2). Catalysed by glucokinase: glk (NCTC11976_00047).
  D-Glucose 6-phosphate <=> D-Fructose 6-phosphate (R00771, EC 5.3.1.9). Catalysed by glucose-6-phosphate isomerase: pgi (NCTC11976_01681).
  Starch => D-Glucose. Starch + H2O <=> D-Glucose + Starch (R01790, EC 3.2.1.3). Catalysed by glucoamylase: NCTC11976_00044.
  Dextrin => D-Glucose. Dextrin + H2O <=> D-Glucose + Dextrin (R01791, EC 3.2.1.3). Catalysed by glucoamylase: NCTC11976_00044.
  UDP-glucose => Cellulose. UDP-glucose + Cellulose <=> UDP + Cellulose (R02889, EC 2.4.1.12). Catalysed by cellulose synthase (UDP-forming): bcsA (NCTC11976_01687).
